Riboflavin metabolism in Roseovarius aestuarii CECT 7745
Subsystem of EMBL GEMs Roseovarius aestuarii CECT 7745, a genome-scale metabolic model of Roseovarius aestuarii CECT 7745. It holds 3 reactions and 3 genes.
The model file names no subsystems; reactions are grouped by the subsystem or pathway that their identifiers have in BiGG, VMH, KEGG or MetaCyc, so a group may be only a fragment of its pathway.

1. ACP1 FMN, EC 3.1.3.2
   FMN + H2O → Phosphate + Riboflavin  (cytosol)
   Genes: WP_085802145.1

2. GTP cyclohydrolase II
   GTP + 3 H2O → Formate + 2 H+ + Diphosphate + 2 5 Diamino 6 hydroxy 4 5 phosphoribosylamino pyrimidine  (cytosol)
   Genes: WP_085800307.1

3. Diaminohydroxyphosphoribosylaminopyrimidine deaminase
   H+ + H2O + 2 5 Diamino 6 hydroxy 4 5 phosphoribosylamino pyrimidine → 5-Amino-6-(5'-phosphoribosylamino)uracil + Ammonium  (cytosol)
   Genes: WP_085800552.1

Genes: WP_085802145.1, WP_085800552.1, WP_085800307.1